Target: A6HIF1
Organism: Rattus norvegicus (translated from human by orthology)
Evidence: text mining, prediction, high-throughput screens or automatic expansion of pathway diagrams; not curated as such by hand
Identifier: A6HIF1

Text-mined or predicted regulation:
Egr2 (E3 SUMO-protein ligase EGR2) induces transcription of A6HIF1 [ExTRI, GEREDB, RegNetwork, TRED, DoRothEA confidence D; PMID 11923201, 8019912, 8625806, 8895582, 9256343]
A6HIF3 induces transcription of A6HIF1 [GEREDB; PMID 9242495]
Hoxb3 induces transcription of A6HIF1 [ExTRI; PMID 1582411]
Pknox1 induces transcription of A6HIF1 [GEREDB; PMID 17875935]
Transcription factors without a cited paper, each regulates transcription of A6HIF1: A0A8I5ZMQ8, E2f4, Egr1, Fos, Gata2, Hnf4a, Prdm14, Tal1, Tfap2c [PAZAR, DoRothEA confidence D]; Nfyb, Suz12 [ENCODE-proximal]; Znf740 [ReMap, DoRothEA confidence D]